A KEGG organism pathway
Organism: Vicia villosa (hairy vetch) (Eukaryotes > Plants > Eudicots > Pea family)
Genes are placed on KEGG's reference pathway by orthology. The organism may not use every step.

Reaction sequence 1 (genes listed for only part of it)
1. Keratan sulfate => (Gal)2 (GlcNAc)2 (S)3. Reaction R07805. No gene is listed for this step.
2. (Gal)2 (GlcNAc)2 (S)3 => (Gal)2 (GlcNAc)2 (S)2. Reaction R07806. No gene is listed for this step.
3. (Gal)2 (GlcNAc)2 (S)2 => (Gal)1 (GlcNAc)2 (S)2. G01977 + H2O <=> G13073 + D-Galactose (R07807, EC 3.2.1.23). Catalysed by beta-galactosidase: 131653909, 131654207.
4. (Gal)1 (GlcNAc)2 (S)2 => (Gal)1 (GlcNAc)2 (S)1. Reaction R07808. No gene is listed for this step.
5. (Gal)1 (GlcNAc)2 (S)1 => (Gal)1 (GlcNAc)1 (S)1. G13074 + H2O <=> G01391 + N-Acetyl-D-glucosamine (R07809, EC 3.2.1.52). Catalysed by hexosaminidase: 131594957, 131629660, 131629661, 131639563, 131640442, 131645840, 131649078.
- Alternative to steps 4-5: (Gal)1 (GlcNAc)2 (S)2 => (Gal)1 (GlcNAc)1 (S)1. G13073 + H2O <=> G01391 + N-Acetyl-D-glucosamine 6-sulfate (R07810, EC 3.2.1.52). Catalysed by hexosaminidase: 131594957, 131629660, 131629661, 131639563, 131640442, 131645840, 131649078.

Further reactions
- (GlcA)2 (GlcNAc)2 (S)2 => (GlcA)2 (GlcNAc)1 (S)2. G13038 + H2O <=> G13039 + N-Acetyl-D-glucosamine (R07816, EC 3.2.1.50). Catalysed by alpha-N-acetylglucosaminidase: 131662699.

Name of this pathway: Glycosaminoglycan degradation - Vicia villosa (hairy vetch)
KEGG pathway vvo00531
Class: Metabolism > Glycan biosynthesis and metabolism
